CTP biosynthesis via de novo pathway in Cedecea lapagei

Class: Pyrimidine metabolism. Proteins placed by automatic annotation (unreviewed entries).

Sub-pathway: UDP from UMP (UMPK route)
Step 1 of 1: UMP kinase (EC 2.7.4.22). Genes: pyrH (NCTC11466_03756, A0A3S4IGD1)
  UMP + ATP = UDP + ADP [RHEA:24400]

Sub-pathway: CTP from UDP
Step 2 of 2: CTP synthase (glutamine hydrolyzing) (EC 6.3.4.2). Genes: pyrG_2 (NCTC11466_02712, A0A3S4MG51)
  UTP + L-glutamine + ATP + H2O = CTP + L-glutamate + ADP + phosphate + 2 H(+) [RHEA:26426]
Step 2 of 2: CTP synthase (glutamine hydrolyzing) (EC 6.3.4.2). Genes: pyrG_1 (NCTC11466_00724, A0A447UYG1)
  UTP + L-glutamine + ATP + H2O = CTP + L-glutamate + ADP + phosphate + 2 H(+) [RHEA:26426]
  L-glutamine + H2O = L-glutamate + NH4(+) [RHEA:15889]
  UTP + NH4(+) + ATP = CTP + ADP + phosphate + 2 H(+) [RHEA:16597]
